RNA processing > RNA modification > mRNA methylation > adenosine N6-methylation > adenosine N6-methyltransferase complex > component MTB
Digitaria exilis, MapMan bin assignment (PLAZA 5.0)

Identifier: 16.5.8.1.1.2
Parent bin: RNA processing > RNA modification > mRNA methylation > adenosine N6-methylation > adenosine N6-methyltransferase complex

Genes assigned to this bin (4):
Dexi9A01G0021870 Dexi9A01G0047090 Dexi9B01G0021310 Dexi9B01G0046480
